AGORA2 Treponema denticola AL 2: Pyrimidine synthesis
Organism: Treponema denticola AL 2
12 reactions and 13 genes.

1. aspartate carbamoyltransferase, EC 2.1.3.2
   L-aspartate + Carbamoyl phosphate → N-Carbamoyl-L-aspartate + H+ + phosphate  (cytosol)
   Genes: HMPREF9730_RS07590 or HMPREF9730_RS07590

2. Dihydroorotase, EC 3.5.2.3
   (S)-dihydroorotate + H2O ⇌ N-Carbamoyl-L-aspartate + H+  (cytosol)
   Genes: HMPREF9730_RS11675

3. CTP Synthase (Glutamine), EC 6.3.4.2
   ATP + L-glutamine + H2O + UTP → ADP + CTP + L-glutamate + 2 H+ + phosphate  (cytosol)
   Genes: HMPREF9730_RS08695

4. dihydoorotic acid dehydrogenase (quinone8), EC 1.3.5.2
   (S)-dihydroorotate + Ubiquinone-8 → Orotate + Ubiquinol-8  (cytosol)
   Genes: HMPREF9730_RS03710 and unknown gene

5. Orotidine-5-phosphate pyrophosphate phosphoribosyltransferase, EC 2.4.2.10
   Orotate + 5-Phospho-alpha-D-ribose 1-diphosphate → Orotidine 5-phosphate + Diphosphate  (cytosol)
   Genes: HMPREF9730_RS03625

6. Orotidine-5-Phosphate Decarboxylase, EC 4.1.1.23
   H+ + Orotidine 5-phosphate → CO2 + UMP  (cytosol)
   Genes: HMPREF9730_RS11660

7. dihydroorotic acid (menaquinone-8), EC 1.3.5.2
   (S)-dihydroorotate + Menaquinone 8 → Menaquinol 8 + Orotate  (cytosol)
   Genes: unknown gene and HMPREF9730_RS03710

8. thymidine kinase GTPThymidine, EC 2.7.1.21
   GTP + Thymidine → dTMP + GDP + H+  (cytosol)

9. Uridine Kinase (ATP:Uridine), EC 2.7.1.213, 2.7.1.48
   ATP + Uridine → ADP + H+ + UMP  (cytosol)
   Genes: HMPREF9730_RS10835

10. uridine kinase (GTP:Uridine), EC 2.7.1.48
   GTP + Uridine → GDP + H+ + UMP  (cytosol)
   Genes: HMPREF9730_RS10835

11. uridine kinase (ITP:Uridine), EC 2.7.1.48
   ITP(3-) + Uridine → H+ + IDP(3-) + UMP  (cytosol)
   Genes: HMPREF9730_RS10835

12. yUMP synthetase, EC 4.2.1.70
   alpha-D-Ribose 5-phosphate + uracil ⇌ H2O + Pseudouridine 5-phosphate  (cytosol)
   Genes: (HMPREF9730_RS03170 and HMPREF9730_RS10910) or (unknown gene and HMPREF9730_RS03265 and HMPREF9730_RS04190 and unknown gene and HMPREF9730_RS02035 and HMPREF9730_RS04265)

Genes: HMPREF9730_RS07590, HMPREF9730_RS08695, HMPREF9730_RS03710, HMPREF9730_RS11675, HMPREF9730_RS11660, HMPREF9730_RS03625, HMPREF9730_RS10835, HMPREF9730_RS03170, HMPREF9730_RS10910, HMPREF9730_RS03265, HMPREF9730_RS04190, HMPREF9730_RS02035, HMPREF9730_RS04265